Murein Recycling in Streptomyces caatingaensis CMAA 1322
Subsystem of EMBL GEMs Streptomyces caatingaensis CMAA 1322, a genome-scale metabolic model of Streptomyces caatingaensis CMAA 1322. It holds 19 reactions and 13 genes.
The model file names no subsystems; reactions are grouped by the subsystem or pathway that their identifiers have in BiGG, VMH, KEGG or MetaCyc, so a group may be only a fragment of its pathway.

reaction | equation | compartment | EC | gene rule | PMID
ALAALAD: D-alanine-D-alanine dipeptidase | D-Alanyl-D-alanine + H2O → 2 D-Alanine | cytosol | 3.4.13.22 | WP_078871302.1 | -
MDDEP3pp: Murein D,D-endopeptidase (murein5px4p) (periplasm) | H2O + Two disacharide linked murein units, pentapeptide crosslinked tetrapeptide (A2pm->D-ala) (middle of chain) → Two linked disacharide pentapeptide and tetrapeptide murein units (uncrosslinked, middle of chain) | periplasm | - | WP_049714557.1 or WP_053161152.1 or WP_078871597.1 | -
MDDEP4pp: Murein D,D-endopeptidase (murein4px4px4p) (periplasm) | H2O + Three disacharide linked murein units (tetrapeptide crosslinked tetrapeptide (A2pm->D-ala) & tetrapeptide corsslinked tetrapeptide (A2pm->D-ala)) (middle of chain) → Three disacharide linked murein units (tetrapeptide crosslinked tetrapeptide (A2pm->D-ala), one uncrosslinked tetrapaptide) (middle of chain) | periplasm | - | WP_049714557.1 or WP_053161152.1 or WP_078871597.1 | -
MLTGY4pp: Murein lytic transglycosylase (murein4px4p4p) (periplasm) | Three disacharide linked murein units (tetrapeptide crosslinked tetrapeptide (A2pm->D-ala), one uncrosslinked tetrapaptide) (middle of chain) → N-Acetyl-D-glucosamine(anhydrous)N-Acetylmuramyl-tetrapeptide + Two disacharide linked murein units, tetrapeptide corsslinked tetrapeptide (A2pm->D-ala) (middle of chain) | periplasm | - | WP_049716403.1 | -
AGM4PCPpp: N-Acetyl-D-glucosamine(anhydrous)N-Acetylmuramyl-tetrapeptide L,D-carboxypeptidase (periplasmic) | N-Acetyl-D-glucosamine(anhydrous)N-Acetylmuramyl-tetrapeptide + H2O → D-Alanine + N-Acetyl-D-glucosamine(anhydrous)N-Acetylmuramyl-tripeptide | periplasm | - | - | -
AGM3PApp: N-Acetyl-D-glucosamine(anhydrous)N-Acetylmuramyl-tripeptide amidase (periplasm) | N-Acetyl-D-glucosamine(anhydrous)N-Acetylmuramyl-tripeptide + H2O → L-alanine-D-glutamate-meso-2,6-diaminoheptanedioate + N-Acetyl-D-glucosamine(anhydrous)N-Acetylmuramic acid | periplasm | - | WP_049717002.1 | -
AGM3Pt2pp: GlcNAc-anhMurNAc tripeptide transport in via proton symport (periplasm) | N-Acetyl-D-glucosamine(anhydrous)N-Acetylmuramyl-tripeptide [periplasm] + H+ [periplasm] → N-Acetyl-D-glucosamine(anhydrous)N-Acetylmuramyl-tripeptide [cytosol] + H+ [cytosol] | several | - | WP_078871468.1 | -
AGM3PA: N-Acetyl-D-glucosamine(anhydrous)N-Acetylmuramyl-tripeptide amidase | N-Acetyl-D-glucosamine(anhydrous)N-Acetylmuramyl-tripeptide + H2O → L-alanine-D-glutamate-meso-2,6-diaminoheptanedioate + N-Acetyl-D-glucosamine(anhydrous)N-Acetylmuramic acid | cytosol | - | WP_049717002.1 or WP_049717278.1 | -
UM3PL: UDP-N-acetylmuramate:L-alanyl-gamma-D-glutamyl-meso-diaminopimelate ligase | L-alanine-D-glutamate-meso-2,6-diaminoheptanedioate + ATP + UDP-N-acetylmuramate → ADP + H+ + Phosphate + UDP-N-acetylmuramoyl-L-alanyl-D-gamma-glutamyl-meso-2,6-diaminopimelate | cytosol | - | - | -
AGMH: N-Acetyl-D-glucosamine(anhydrous)N-Acetylmuramyl beta -1,4-N-acetylglucosaminidase | N-Acetyl-D-glucosamine(anhydrous)N-Acetylmuramic acid + H2O → N-Acetyl-D-glucosamine + 1,6-anhydrous-N-Acetylmuramate | cytosol | - | - | -
ACGAMK: N-acetylglucosamine kinase | N-Acetyl-D-glucosamine + ATP → N-Acetyl-D-glucosamine 6-phosphate + ADP + H+ | cytosol | 2.7.1.59 | - | -
ANHMK: 1,6-anhydrous-N-Acetylmuramate kinase | 1,6-anhydrous-N-Acetylmuramate + ATP + H2O → N-acetylmuramate 6-phosphate + ADP + H+ | cytosol | - | - | -
AGM4Pt2pp: GlcNAc-anhMurNAc tetrapeptide transport in via proton symport (periplasm) | N-Acetyl-D-glucosamine(anhydrous)N-Acetylmuramyl-tetrapeptide [periplasm] + H+ [periplasm] → N-Acetyl-D-glucosamine(anhydrous)N-Acetylmuramyl-tetrapeptide [cytosol] + H+ [cytosol] | several | - | WP_078871468.1 | -
AGM4PA: N-Acetyl-D-glucosamine(anhydrous)N-Acetylmuramyl-tetrapeptide amidase | N-Acetyl-D-glucosamine(anhydrous)N-Acetylmuramyl-tetrapeptide + H2O → L-alanine-D-glutamate-meso-2,6-diaminoheptanedioate-D-alanine + N-Acetyl-D-glucosamine(anhydrous)N-Acetylmuramic acid | cytosol | - | WP_049717002.1 or WP_049717278.1 | -
4PCP: Tetrapeptide L,D-carboxypeptidase | L-alanine-D-glutamate-meso-2,6-diaminoheptanedioate-D-alanine + H2O → L-alanine-D-glutamate-meso-2,6-diaminoheptanedioate + D-Alanine | cytosol | - | - | -
MDDEP1pp: Murein D,D-endopeptidase (murein4px4p) (periplasm) | H2O + Two disacharide linked murein units, tetrapeptide corsslinked tetrapeptide (A2pm->D-ala) (middle of chain) → Two linked disacharide tetrapeptide murein units (uncrosslinked, middle of chain) | periplasm | - | WP_049714557.1 or WP_053161152.1 or WP_078871597.1 | -
MLTGY1pp: Murein lytic transglycosylase (murein4p4p) (periplasm) | Two linked disacharide tetrapeptide murein units (uncrosslinked, middle of chain) → 2 N-Acetyl-D-glucosamine(anhydrous)N-Acetylmuramyl-tetrapeptide | periplasm | - | WP_049716403.1 | -
MLDEP2pp: Murein L,D-endopeptidase (murein5px3p) (periplasm) | H2O + Two disacharide linked murein units, pentapeptide corsslinked tripeptide (A2pm->A2pm) (middle of chain) → Two linked disacharide pentapeptide and tripeptide murein units (uncrosslinked, middle of chain) | periplasm | - | WP_049716304.1 or WP_049717133.1 or WP_049717134.1 or WP_049717461.1 or WP_053161101.1 | -
MLTGY2pp: Murein lytic transglycosylase (murein4p3p) (periplasm) | Two linked disacharide tetrapeptide and tripeptide murein units (uncrosslinked, middle of chain) → N-Acetyl-D-glucosamine(anhydrous)N-Acetylmuramyl-tripeptide + N-Acetyl-D-glucosamine(anhydrous)N-Acetylmuramyl-tetrapeptide | periplasm | - | WP_049716403.1 | -

Genes: WP_049717002.1, WP_049717278.1, WP_078871468.1, WP_078871302.1, WP_049714557.1, WP_053161152.1, WP_078871597.1, WP_049716304.1, WP_049717133.1, WP_049717134.1, WP_049717461.1, WP_053161101.1, WP_049716403.1